# Steroid biosynthesis - Psychrobacillus glaciei
KEGG pathway psyo00100
Organism: Psychrobacillus glaciei (Prokaryotes > Bacteria > Bacilli > Psychrobacillus)
Projected from a reference pathway through KEGG orthologs, so not all of it need apply to this organism.
Class: Metabolism > Lipid metabolism

[Reactions]
* trans,trans-Farnesyl diphosphate => Presqualene diphosphate. 2 trans,trans-Farnesyl diphosphate <=> Diphosphate + Presqualene diphosphate (R00702, EC 2.5.1.21). Catalysed by farnesyl-diphosphate farnesyltransferase: PB01_00910.
* Presqualene diphosphate => Squalene. Presqualene diphosphate + NADPH + H+ <=> Diphosphate + Squalene + NADP+ (R02872, EC 2.5.1.21). Catalysed by farnesyl-diphosphate farnesyltransferase: PB01_00910.
